AGORA2 Fusobacterium nucleatum subsp animalis 11 3 2: Arginine and proline metabolism
Organism: Fusobacterium nucleatum subsp animalis 11 3 2
17 reactions and 27 genes.

1. 1-Pyrroline-4-hydroxy-2-carboxylate aminohydrolase (decyclizing), EC 3.5.4.22
   1-Pyrroline-4-hydroxy-2-carboxylate + H2O + H+ <-> 2,5-Dioxopentanoate + Ammonium  (cytosol)
   Genes: WP_008692284.1 or HMPREF0401_RS05980
   MetaNetX MNXR93752

2. 5-deoxyadenosine nuclosidase
   5-Deoxyadenosine + H2O -> 5-deoxyribose + Adenine  (cytosol)

3. N-acetylornithine carbamoyltransferase, EC 2.1.3.9
   N(2)-acetyl-L-ornithine + Carbamoyl phosphate -> N-Acetyl-L-citrulline + phosphate  (cytosol)
   Genes: WP_008693043.1 or WP_008693041.1
   MetaNetX MNXR8742

4. Adenosylmethionine Decarboxylase, EC 4.1.1.50
   S-Adenosyl-L-methionine + H+ -> S-Adenosylmethioninamine + CO2  (cytosol)
   Rhea 15984; KEGG R00178; MetaNetX MNXR95455

5. arginine decarboxylase, EC 4.1.1.19
   L-arginine + H+ -> agmatinium(2+) + CO2  (cytosol)
   Genes: HMPREF0401_RS12155
   MetaNetX MNXR778

6. Creatinine iminohydrolase
   creatinine + H2O + H+ <-> N-Methylhydantoin + Ammonium  (cytosol)
   Genes: HMPREF0401_RS05970

7. L-Erythro-4-Hydroxyglutamate:2-Oxoglutarate Aminotransferase, EC 2.6.1.1
   2-Oxoglutarate + erythro-4-hydroxy-L-glutamate(1-) -> 4-hydroxy-2-oxoglutarate(2-) + L-glutamate  (cytosol)
   Genes: WP_008692017.1 or HMPREF0401_RS03950 or HMPREF0401_RS07185 or HMPREF0401_RS03990 or WP_008692617.1 or WP_008692924.1 or HMPREF0401_RS10180
   MetaNetX MNXR33771

8. 2-dehydro-3-deoxy-phosphogluconate aldolase, EC 4.1.2.14
   4-hydroxy-2-oxoglutarate(2-) <-> glyoxylate + Pyruvate  (cytosol)
   Genes: (HMPREF0401_RS05355 and HMPREF0401_RS05355) or HMPREF0401_RS05355
   MetaNetX MNXR1487

9. ornithine transacetylase, EC 2.3.1.35
   N(2)-acetyl-L-ornithine + L-glutamate <-> N-acetyl-L-glutamate(2-) + Ornithine  (cytosol)
   Genes: 457403.8.368_17.peg
   MetaNetX MNXR32051

10. Glutathionylspermidine amidase, EC 3.5.1.78
   Glutathionylspermidine + H2O -> Reduced glutathione + Spermidine  (cytosol)
   Genes: HMPREF0401_RS10730
   MetaNetX MNXR2822

11. Spermidine:putrescine 4-aminobutyltransferase
   Putrescine + Spermidine <-> trimethylenediaminium + Homospermidine  (cytosol)
   Genes: WP_008693531.1 or HMPREF0401_RS05105

12. Putrescine:putrescine 4-aminobutyltransferase (ammonia-forming)
   2 Putrescine <-> Homospermidine + Ammonium  (cytosol)
   Genes: WP_008693531.1 or HMPREF0401_RS05105

13. methylthioadenosine nucleosidase, EC 3.2.2.16
   5-Methylthioadenosine + H2O -> 5-Methylthio-D-ribose + Adenine  (cytosol)
   Genes: HMPREF0401_RS09305 and HMPREF0401_RS09305
   MetaNetX MNXR3638

14. 5-methylthioribose kinase, EC 2.7.1.100
   5-Methylthio-D-ribose + ATP -> 5-Methylthio-5-deoxy-D-ribose 1-phosphate + ADP + H+  (cytosol)
   Genes: HMPREF0401_RS04010 or WP_008693896.1
   MetaNetX MNXR3651

15. 5-Methylthioribose-1-Phosphate Isomerase, EC 5.3.1.23
   5-Methylthio-5-deoxy-D-ribose 1-phosphate <-> 5-Methylthio-5-deoxy-D-ribulose 1-phosphate  (cytosol)
   Genes: WP_008693897.1 or HMPREF0401_RS04005
   Rhea 19992; KEGG R04420; MetaNetX MNXR101759

16. Urea:carbon-dioxide ligase (ADP-forming)
   ATP + Bicarbonate + Urea <-> ADP + Allophanate + H+ + phosphate  (cytosol)
   Genes: WP_008693715.1

17. allophanate hydrolase, EC 3.5.1.54
   Allophanate + H2O + 3 H+ -> 2 CO2 + 2 Ammonium  (cytosol)
   Genes: WP_008693712.1 or (HMPREF0401_RS04560 and HMPREF0401_RS04555)
   MetaNetX MNXR81667